Beta-alanine biosynthesis in Rodentolepis nana

Class: Amino-acid biosynthesis. Proteins placed by automatic annotation (unreviewed entries).

Member: dihydropyrimidine dehydrogenase (NADP(+)) (EC 1.3.1.2). Genes: HNAJ_LOCUS7184 (A0A158QHC1)
  5,6-dihydrouracil + NADP(+) = uracil + NADPH + H(+) [RHEA:18093]
